D-glucarate degradation in Thalassospira mesophila

Class: Carbohydrate acid metabolism. Proteins placed by automatic annotation (unreviewed entries).

Sub-pathway: 2,5-dioxopentanoate from D-glucarate
Step 2 of 2: 5-dehydro-4-deoxyglucarate dehydratase (EC 4.2.1.41). Genes: TMES_14645 (A0A1Y2KZ69), TMES_01470 (A0A1Y2L5J7)
  5-dehydro-4-deoxy-D-glucarate + H(+) = 2,5-dioxopentanoate + CO2 + H2O [RHEA:24608]
